MapMan bin: Cell wall organisation > hemicellulose
Species: Solanum tuberosum
Database: MapMan bin assignment (PLAZA 5.0)
Identifier: 21.2
Parent bin: Cell wall organisation
Child terms with annotated genes: Cell wall organisation > hemicellulose > xyloglucan (25); Cell wall organisation > hemicellulose > xylan (43); Cell wall organisation > hemicellulose > heteromannan (35); Cell wall organisation > hemicellulose > arabinogalactan (17)

Cell wall organisation > hemicellulose > xyloglucan (25):
LOC102578574, LOC102578680, LOC102578957, LOC102580102, LOC102580643, LOC102580717, LOC102583005, LOC102585819, LOC102585884, LOC102586643, LOC102588069, LOC102596982, LOC102598278, LOC102599489, LOC102601199, LOC102602258, LOC102604158, LOC102605597, MAL2, PGSC0003DMG400004976, PGSC0003DMG400008579, PGSC0003DMG400011541, PGSC0003DMG400012345, PGSC0003DMG400031015, PGSC0003DMG402018597

Cell wall organisation > hemicellulose > xylan (43):
LOC102580317 LOC102581104 LOC102581323 LOC102581900 LOC102584036 LOC102584406 LOC102584882 LOC102586011 LOC102587657 LOC102587978 LOC102588894 LOC102589001 LOC102591657 LOC102593375 LOC102593702 LOC102593707 LOC102593826 LOC102594984 LOC102595195 LOC102595580 LOC102598240 LOC102598579 LOC102600456 LOC102601527 LOC102602384
LOC102603101 LOC102603322 LOC102603778 LOC102604328 PGSC0003DMG400004954 PGSC0003DMG400006497 PGSC0003DMG400015896 PGSC0003DMG400019175 PGSC0003DMG400020449 PGSC0003DMG400020597 PGSC0003DMG400022608 PGSC0003DMG400024237 PGSC0003DMG400024782 PGSC0003DMG400027728 PGSC0003DMG400031840 PGSC0003DMG400045331 PGSC0003DMG402011539 PGSC0003DMG402013464

Cell wall organisation > hemicellulose > heteromannan (35):
LOC102578162 LOC102579018 LOC102579864 LOC102581411 LOC102583574 LOC102583679 LOC102588764 LOC102588915 LOC102588957 LOC102589884 LOC102590208 LOC102591414 LOC102592832 LOC102593751 LOC102595082 LOC102596035 LOC102596604 LOC102597875 LOC102598153 LOC102602318 LOC102605616 LOC102606164 PGSC0003DMG400003695 PGSC0003DMG400009088 PGSC0003DMG400015313
PGSC0003DMG400015316 PGSC0003DMG400015357 PGSC0003DMG400019895 PGSC0003DMG400023381 PGSC0003DMG400033125 PGSC0003DMG400035299 PGSC0003DMG400039819 PGSC0003DMG400042371 PGSC0003DMG400043330 PGSC0003DMG400044667

Cell wall organisation > hemicellulose > arabinogalactan (17):
- LOC102579812 (beta-glucuronosyltransferase GlcAT14C)
- PGSC0003DMG400032800
- LOC102586590 (probable beta-1,3-galactosyltransferase 2)
- LOC102579053 (beta-glucuronosyltransferase GlcAT14B-like)
- LOC102595314 (uncharacterized LOC102595314)
- LOC102598209 (beta-glucuronosyltransferase GlcAT14B)
- LOC102587212 (probable beta-1,3-galactosyltransferase 14)
- LOC102603840 (beta-1,6-galactosyltransferase GALT29A)
- LOC102604293 (probable beta-1,3-galactosyltransferase 14)
- LOC102578966 (probable beta-1,3-galactosyltransferase 2)
- LOC102588772 (beta-1,3-galactosyltransferase 7)
- LOC102593325 (uncharacterized LOC102593325)
- LOC102590435 (probable beta-1,3-galactosyltransferase 3)
- LOC102605545 (beta-1,3-galactosyltransferase 7-like)
- LOC102605956 (probable beta-1,3-galactosyltransferase 2)
- LOC102597099 (uncharacterized LOC102597099)
- PGSC0003DMG400029368
